Menaquinone biosynthesis in Chroicocephalus maculipennis

Class: Quinol/quinone metabolism. Proteins placed by automatic annotation (unreviewed entries).

Member: 4-hydroxybenzoate polyprenyltransferase (EC 2.5.1.39). Genes: Ubiad1 (CHRMAC_R04440, A0A7K5N0L3)
  menadiol + (2E,6E,10E)-geranylgeranyl diphosphate = menaquinol-4 + diphosphate [RHEA:74083]
  all-trans-decaprenyl diphosphate + 4-hydroxybenzoate = 4-hydroxy-3-(all-trans-decaprenyl)benzoate + diphosphate [RHEA:44564]
